Organism: Chitinophaga silvisoli. Proteins placed by automatic annotation (unreviewed entries).

Sub-pathway: L-homocysteine from O-succinyl-L-homoserine
Step 1 of 1. Genes: metZ (DXN04_19775, A0A3E1NZU9)
  O-succinyl-L-homoserine + hydrogen sulfide = L-homocysteine + succinate [RHEA:27826]

Sub-pathway: L-homoserine from L-aspartate
Step 1 of 3: aspartate kinase (EC 2.7.2.4). Genes: DXN04_17805 (A0A3E1P0X8), DXN04_12995 (A0A3E1P1Z7)
  L-aspartate + ATP = 4-phospho-L-aspartate + ADP [RHEA:23776]
Step 1 of 3: aspartate kinase (EC 2.7.2.4); homoserine dehydrogenase (EC 1.1.1.3). Genes: DXN04_17935 (A0A3E1P1F1)
  L-aspartate + ATP = 4-phospho-L-aspartate + ADP [RHEA:23776]
  L-homoserine + NAD(+) = L-aspartate 4-semialdehyde + NADH + H(+) [RHEA:15757]
  L-homoserine + NADP(+) = L-aspartate 4-semialdehyde + NADPH + H(+) [RHEA:15761]
Step 2 of 3: aspartate-semialdehyde dehydrogenase (EC 1.2.1.11). Genes: asd (DXN04_08285, A0A3E1P5V5)
  L-aspartate 4-semialdehyde + phosphate + NADP(+) = 4-phospho-L-aspartate + NADPH + H(+) [RHEA:24284]
Step 3 of 3: homoserine dehydrogenase (EC 1.1.1.3). Genes: DXN04_02580 (A0A3E1P880)
  L-homoserine + NADP(+) = L-aspartate 4-semialdehyde + NADPH + H(+) [RHEA:15761]

Sub-pathway: L-methionine from L-homocysteine (MetE route)
Step 1 of 1: 5-methyltetrahydropteroyltriglutamate--homocysteine S-methyltransferase (EC 2.1.1.14). Genes: metE (DXN04_25280, A0A3E1NVY0)
  5-methyltetrahydropteroyltri-L-glutamate + L-homocysteine = tetrahydropteroyltri-L-glutamate + L-methionine [RHEA:21196]

Sub-pathway: L-methionine from L-homocysteine (MetH route)
Step 1 of 1: methionine synthase (EC 2.1.1.13). Genes: DXN04_09970 (A0A3E1P6G2)
  (6S)-5-methyl-5,6,7,8-tetrahydrofolate + L-homocysteine = (6S)-5,6,7,8-tetrahydrofolate + L-methionine [RHEA:11172]

Sub-pathway: O-acetyl-L-homoserine from L-homoserine
Step 1 of 1: homoserine O-acetyltransferase (EC 2.3.1.31). Genes: metX (DXN04_19765, A0A3E1NZ91)
  L-homoserine + acetyl-CoA = O-acetyl-L-homoserine + CoA [RHEA:13701]

Pathway: L-methionine biosynthesis via de novo pathway (amino-acid biosynthesis) in Chitinophaga silvisoli.
